One subsystem of EMBL GEMs Aliivibrio wodanis, a genome-scale metabolic model of Aliivibrio wodanis: 195 reactions and 107 genes (part 1 of 2).
The model file names no subsystems; reactions are grouped by the subsystem or pathway that their identifiers have in BiGG, VMH, KEGG or MetaCyc, so a group may be only a fragment of its pathway.

1. 1,2 diacylglycerol transport via flipping (periplasm to cytoplasm, n-C16:1)
   1,2-Diacyl-sn-glycerol (dihexadec-9-enoyl, n-C16:1) [periplasm] -> 1,2-Diacyl-sn-glycerol (dihexadec-9-enoyl, n-C16:1) [cytosol]

2. 1,4-alpha-D-glucan transport via ABC system (periplasm)
   ATP [cytosol] + H2O [cytosol] + 1,4-alpha-D-glucan [periplasm] -> 1,4-alpha-D-glucan [cytosol] + ADP [cytosol] + H+ [cytosol] + Phosphate [cytosol]
   Genes: AWOD_RS18260 and AWOD_RS18265 and AWOD_RS18270 and AWOD_RS18275

3. 2-Acyl-sn-glycero-3-phosphatidate (n-C12:0) transporter via facilitated diffusion (periplasm)
   2-dodecanoyl-sn-glycerol 3-phosphate [periplasm] -> 2-dodecanoyl-sn-glycerol 3-phosphate [cytosol]

4. 2-Acyl-sn-glycero-3-phosphatidate (n-C14:0) transporter via facilitated diffusion (periplasm)
   2-tetradecanoyl-sn-glycerol 3-phosphate [periplasm] -> 2-tetradecanoyl-sn-glycerol 3-phosphate [cytosol]

5. 2-Acyl-sn-glycero-3-phosphatidate (n-C14:1) transporter via facilitated diffusion (periplasm)
   2-tetradec-7-enoyl-sn-glycerol 3-phosphate [periplasm] -> 2-tetradec-7-enoyl-sn-glycerol 3-phosphate [cytosol]

6. 2-Acyl-sn-glycero-3-phosphatidate (n-C16:0) transporter via facilitated diffusion (periplasm)
   2-hexadecanoyl-sn-glycerol 3-phosphate [periplasm] -> 2-hexadecanoyl-sn-glycerol 3-phosphate [cytosol]

7. 2-Acyl-sn-glycero-3-phosphatidate (n-C16:1) transporter via facilitated diffusion (periplasm)
   2-hexadec-9-enoyl-sn-glycerol 3-phosphate [periplasm] -> 2-hexadec-9-enoyl-sn-glycerol 3-phosphate [cytosol]

8. 2-Acyl-sn-glycero-3-phosphatidate (n-C18:0) transporter via facilitated diffusion (periplasm)
   2-octadecanoyl-sn-glycerol 3-phosphate [periplasm] -> 2-octadecanoyl-sn-glycerol 3-phosphate [cytosol]

9. 2-Acyl-sn-glycero-3-phosphatidate (n-C18:1) transporter via facilitated diffusion (periplasm)
   2-octadec-11-enoyl-sn-glycerol 3-phosphate [periplasm] -> 2-octadec-11-enoyl-sn-glycerol 3-phosphate [cytosol]

10. 2-Acyl-sn-glycero-3-phosphoethanolamine (n-C12:0) transporter via facilitated diffusion (periplasm)
   2-Acyl-sn-glycero-3-phosphoethanolamine (n-C12:0) [periplasm] -> 2-Acyl-sn-glycero-3-phosphoethanolamine (n-C12:0) [cytosol]

11. 2-Acyl-sn-glycero-3-phosphoethanolamine (n-C14:0) transporter via facilitated diffusion (periplasm)
   2-Acyl-sn-glycero-3-phosphoethanolamine (n-C14:0) [periplasm] -> 2-Acyl-sn-glycero-3-phosphoethanolamine (n-C14:0) [cytosol]

12. 2-Acyl-sn-glycero-3-phosphoethanolamine (n-C14:1) transporter via facilitated diffusion (periplasm)
   2-Acyl-sn-glycero-3-phosphoethanolamine (n-C14:1) [periplasm] -> 2-Acyl-sn-glycero-3-phosphoethanolamine (n-C14:1) [cytosol]

13. 2-Acyl-sn-glycero-3-phosphoethanolamine (n-C16:0) transporter via facilitated diffusion (periplasm)
   2-Acyl-sn-glycero-3-phosphoethanolamine (n-C16:0) [periplasm] -> 2-Acyl-sn-glycero-3-phosphoethanolamine (n-C16:0) [cytosol]

14. 2-Acyl-sn-glycero-3-phosphoethanolamine (n-C16:1) transporter via facilitated diffusion (periplasm)
   2-Acyl-sn-glycero-3-phosphoethanolamine (n-C16:1) [periplasm] -> 2-Acyl-sn-glycero-3-phosphoethanolamine (n-C16:1) [cytosol]

15. 2-Acyl-sn-glycero-3-phosphoethanolamine (n-C18:0) transporter via facilitated diffusion (periplasm)
   2-Acyl-sn-glycero-3-phosphoethanolamine (n-C18:0) [periplasm] -> 2-Acyl-sn-glycero-3-phosphoethanolamine (n-C18:0) [cytosol]

16. 2-Acyl-sn-glycero-3-phosphoethanolamine (n-C18:1) transporter via facilitated diffusion (periplasm)
   2-Acyl-sn-glycero-3-phosphoethanolamine (n-C18:1) [periplasm] -> 2-Acyl-sn-glycero-3-phosphoethanolamine (n-C18:1) [cytosol]

17. 2-Acyl-sn-glycero-3-phosphoglycerol (n-C12:0) transporter via facilitated diffusion (periplasm)
   2-Acyl-sn-glycero-3-phosphoglycerol (n-C12:0) [periplasm] -> 2-Acyl-sn-glycero-3-phosphoglycerol (n-C12:0) [cytosol]

18. 2-Acyl-sn-glycero-3-phosphoglycerol (n-C14:0) transporter via facilitated diffusion (periplasm)
   2-Acyl-sn-glycero-3-phosphoglycerol (n-C14:0) [periplasm] -> 2-Acyl-sn-glycero-3-phosphoglycerol (n-C14:0) [cytosol]

19. 2-Acyl-sn-glycero-3-phosphoglycerol (n-C14:1) transporter via facilitated diffusion (periplasm)
   2-Acyl-sn-glycero-3-phosphoglycerol (n-C14:1) [periplasm] -> 2-Acyl-sn-glycero-3-phosphoglycerol (n-C14:1) [cytosol]

20. 2-Acyl-sn-glycero-3-phosphoglycerol (n-C16:0) transporter via facilitated diffusion (periplasm)
   2-Acyl-sn-glycero-3-phosphoglycerol (n-C16:0) [periplasm] -> 2-Acyl-sn-glycero-3-phosphoglycerol (n-C16:0) [cytosol]

21. 2-Acyl-sn-glycero-3-phosphoglycerol (n-C16:1) transporter via facilitated diffusion (periplasm)
   2-Acyl-sn-glycero-3-phosphoglycerol (n-C16:1) [periplasm] -> 2-Acyl-sn-glycero-3-phosphoglycerol (n-C16:1) [cytosol]

22. 2-Acyl-sn-glycero-3-phosphoglycerol (n-C18:0) transporter via facilitated diffusion (periplasm)
   2-Acyl-sn-glycero-3-phosphoglycerol (n-C18:0) [periplasm] -> 2-Acyl-sn-glycero-3-phosphoglycerol (n-C18:0) [cytosol]

23. 2-Acyl-sn-glycero-3-phosphoglycerol (n-C18:1) transporter via facilitated diffusion (periplasm)
   2-Acyl-sn-glycero-3-phosphoglycerol (n-C18:1) [periplasm] -> 2-Acyl-sn-glycero-3-phosphoglycerol (n-C18:1) [cytosol]

24. 3OXOADPt LPAREN pp RPAREN
   H+ [periplasm] + 3-Oxoadipate [periplasm] <-> H+ [cytosol] + 3-Oxoadipate [cytosol]

25. 4 hydroxyphenylacetate transport in via proton symport periplasm
   H+ [periplasm] + 4-Hydroxyphenylacetate [periplasm] -> H+ [cytosol] + 4-Hydroxyphenylacetate [cytosol]
   Genes: AWOD_RS09065

26. Acetaldehyde reversible transport (periplasm)
   Acetaldehyde [periplasm] <-> Acetaldehyde [cytosol]
   Genes: none (spontaneous)

27. N-Acetyl-D-glucosamine transport via PEP:Pyr PTS  (periplasm)
   Phosphoenolpyruvate [cytosol] + N-Acetyl-D-glucosamine [periplasm] -> N-Acetyl-D-glucosamine 6-phosphate [cytosol] + Pyruvate [cytosol]
   Genes: (AWOD_RS04085 and AWOD_RS10405) or (AWOD_RS09605 and AWOD_RS10405 and AWOD_RS10415) or (AWOD_RS09605 and AWOD_RS10405 and AWOD_RS10410 and AWOD_RS10415)

28. Pyruvate reversible transport via proton symport (periplasm)
   H+ [periplasm] + Pyruvate [periplasm] <-> H+ [cytosol] + Pyruvate [cytosol]
   Genes: AWOD_RS01160

29. O-Acetyl-L-serine export via facilitated transport
   O-Acetyl-L-serine [cytosol] -> O-Acetyl-L-serine [periplasm]
   Genes: AWOD_RS18710 or AWOD_RS20130

30. Acetate reversible transport via proton symport (periplasm)
   Acetate [periplasm] + H+ [periplasm] <-> Acetate [cytosol] + H+ [cytosol]
   Genes: AWOD_RS01160

31. Na+/Acetate symport (periplasm)
   Acetate [periplasm] + Sodium [periplasm] <-> Acetate [cytosol] + Sodium [cytosol]
   Genes: AWOD_RS01160

32. Adenine transport via proton symport (reversible) (periplasm)
   Adenine [periplasm] + H+ [periplasm] <-> Adenine [cytosol] + H+ [cytosol]
   Genes: AWOD_RS00575 or AWOD_RS03700

33. L-alanine transport in via sodium symport (periplasm)
   L-Alanine [periplasm] + Sodium [periplasm] -> L-Alanine [cytosol] + Sodium [cytosol]
   Genes: AWOD_RS11295

34. Allantoin transport in via proton symport (periplasm)
   Allantoin [periplasm] + H+ [periplasm] <-> Allantoin [cytosol] + H+ [cytosol]

35. L-arginine transport via ABC system (periplasm), EC 3.6.3.21
   ATP [cytosol] + H2O [cytosol] + L-Arginine [periplasm] -> ADP [cytosol] + L-Arginine [cytosol] + H+ [cytosol] + Phosphate [cytosol]
   Genes: (AWOD_RS02150 and AWOD_RS15800) or (AWOD_RS08355 and AWOD_RS08360 and AWOD_RS08365 and AWOD_RS08370) or (AWOD_RS08700 and AWOD_RS08705 and AWOD_RS08710 and AWOD_RS08715)

36. Arsenite transporter via sodium antiport (periplasm)
   Arsenite [cytosol] + Sodium [periplasm] -> Sodium [cytosol] + Arsenite [periplasm]
   Genes: arsB

37. L-aspartate transport via ABC system (periplasm), EC 3.6.3.21
   ATP [cytosol] + H2O [cytosol] + L-Aspartate [periplasm] -> ADP [cytosol] + L-Aspartate [cytosol] + H+ [cytosol] + Phosphate [cytosol]
   Genes: AWOD_RS08355 and AWOD_RS08360 and AWOD_RS08365 and AWOD_RS08370

38. Aspartate transport via proton symport (2 H) (periplasm)
   L-Aspartate [periplasm] + 2 H+ [periplasm] -> L-Aspartate [cytosol] + 2 H+ [cytosol]
   Genes: AWOD_RS05915

39. L-asparate transport via proton symport (3 H) (periplasm)
   L-Aspartate [periplasm] + 3 H+ [periplasm] -> L-Aspartate [cytosol] + 3 H+ [cytosol]
   Genes: AWOD_RS01245 or AWOD_RS11045

40. L-aspartate transport in via proton symport (periplasm)
   L-Aspartate [periplasm] + H+ [periplasm] -> L-Aspartate [cytosol] + H+ [cytosol]
   Genes: AWOD_RS05350

41. Butyrate transport via proton symport, reversible (periplasm)
   Butyrate (n-C4:0) [periplasm] + H+ [periplasm] <-> Butyrate (n-C4:0) [cytosol] + H+ [cytosol]
   Genes: AWOD_RS01160

42. Butyrate transport via sodium symport (periplasm)
   Butyrate (n-C4:0) [periplasm] + Sodium [periplasm] -> Butyrate (n-C4:0) [cytosol] + Sodium [cytosol]
   Genes: AWOD_RS01160

43. L-Cysteinylglycine (Cys-Gly) transport via ABC system (periplasm)
   ATP [cytosol] + H2O [cytosol] + Cys-Gly [periplasm] -> ADP [cytosol] + Cys-Gly [cytosol] + H+ [cytosol] + Phosphate [cytosol]

44. Chitobiose transport via PEP:Pyr PTS (periplasm)
   Phosphoenolpyruvate [cytosol] + N,N'-diacetylchitobiose [periplasm] -> Diacetylchitobiose-6-phosphate [cytosol] + Pyruvate [cytosol]
   Genes: AWOD_RS10410

45. CO2 transporter via diffusion (periplasm)
   CO2 [periplasm] <-> CO2 [cytosol]
   Genes: none (spontaneous)

46. L-carnitine transport via ABC system (periplasm)
   ATP [cytosol] + H2O [cytosol] + L-Carnitine [periplasm] -> ADP [cytosol] + L-Carnitine [cytosol] + H+ [cytosol] + Phosphate [cytosol]
   Genes: AWOD_RS14690 and AWOD_RS14695 and AWOD_RS14700

47. L-carnitine outward transport (H+ antiport)
   L-Carnitine [periplasm] + H+ [periplasm] <-> L-Carnitine [cytosol] + H+ [cytosol]

48. D-carnitine transport via ABC system (periplasm)
   ATP [cytosol] + H2O [cytosol] + D-Carnitine [periplasm] -> ADP [cytosol] + D-Carnitine [cytosol] + H+ [cytosol] + Phosphate [cytosol]
   Genes: AWOD_RS14690 and AWOD_RS14695 and AWOD_RS14700

49. D-carnitine outward transport (H+ antiport)
   D-Carnitine [periplasm] + H+ [periplasm] <-> D-Carnitine [cytosol] + H+ [cytosol]

50. Cytosine transport in via proton symport (periplasm)
   Cytosine [periplasm] + H+ [periplasm] -> Cytosine [cytosol] + H+ [cytosol]
   Genes: AWOD_RS02640

51. Crotonobetaine transport via ABC system (periplasm)
   ATP [cytosol] + H2O [cytosol] + Crotonobetaine [periplasm] -> ADP [cytosol] + Crotonobetaine [cytosol] + H+ [cytosol] + Phosphate [cytosol]
   Genes: AWOD_RS14690 and AWOD_RS14695 and AWOD_RS14700

52. Cronobetaine outward transport (H+ antiport)
   Crotonobetaine [periplasm] + H+ [periplasm] <-> Crotonobetaine [cytosol] + H+ [cytosol]

53. 2-dehydro-3-deoxy-D-gluconate transport via proton symport, reversible (periplasm)
   2-Dehydro-3-deoxy-D-gluconate [periplasm] + H+ [periplasm] <-> 2-Dehydro-3-deoxy-D-gluconate [cytosol] + H+ [cytosol]

54. Dihydroxyacetone transport via facilitated diffusion (periplasm)
   Dihydroxyacetone [periplasm] <-> Dihydroxyacetone [cytosol]

55. Ethanol reversible transport via diffusion (periplasm)
   Ethanol [periplasm] <-> Ethanol [cytosol]
   Genes: none (spontaneous)

56. Formaldehyde transport via diffusion (periplasm)
   Formaldehyde [periplasm] <-> Formaldehyde [cytosol]
   Genes: none (spontaneous)

57. Iron (II) transport via ABC system (GTP) (periplasm)
   GTP [cytosol] + H2O [cytosol] + Fe2+ [periplasm] -> Fe2+ [cytosol] + GDP [cytosol] + H+ [cytosol] + Phosphate [cytosol]
   Genes: AWOD_RS03865

58. Iron (III) transport via ABC system (GTP) (periplasm)
   GTP [cytosol] + H2O [cytosol] + Fe3+ [periplasm] -> Fe3+ [cytosol] + GDP [cytosol] + H+ [cytosol] + Phosphate [cytosol]
   Genes: AWOD_RS03865

59. Enterochelin transport (secretion)
   Enterochelin [cytosol] + H+ [periplasm] -> H+ [cytosol] + Enterochelin [periplasm]

60. Formamide transport
   Formamide [cytosol] <-> Formamide [periplasm]

61. D-fructose transport via PEP:Pyr PTS (periplasm)
   Phosphoenolpyruvate [cytosol] + D-Fructose [periplasm] -> D-Fructose 1-phosphate [cytosol] + Pyruvate [cytosol]
   Genes: (AWOD_RS10405 and AWOD_RS18980 and AWOD_RS18990) or (AWOD_RS10405 and AWOD_RS10410 and AWOD_RS18980 and AWOD_RS18990)

62. D-fructuronate transport via proton symport, reversible (periplasm)
   D-Fructuronate [periplasm] + H+ [periplasm] <-> D-Fructuronate [cytosol] + H+ [cytosol]
   Genes: AWOD_RS02260

63. Fumarate transport via proton symport (2 H) (periplasm)
   Fumarate [periplasm] + 2 H+ [periplasm] -> Fumarate [cytosol] + 2 H+ [cytosol]
   Genes: AWOD_RS05915

64. Succinate:fumarate antiporter (periplasm)
   Succinate [cytosol] + Fumarate [periplasm] <-> Fumarate [cytosol] + Succinate [periplasm]
   Genes: AWOD_RS01245 or AWOD_RS09570 or AWOD_RS11045

65. Succinate transport via proton symport (2 H) (periplasm)
   2 H+ [periplasm] + Succinate [periplasm] -> 2 H+ [cytosol] + Succinate [cytosol]
   Genes: AWOD_RS05915

66. Succintate transport via proton symport (3 H) (periplasm)
   3 H+ [periplasm] + Succinate [periplasm] -> 3 H+ [cytosol] + Succinate [cytosol]
   Genes: AWOD_RS01245 or AWOD_RS11045

67. Fumarate transport via proton symport (3 H) (periplasm)
   Fumarate [periplasm] + 3 H+ [periplasm] -> Fumarate [cytosol] + 3 H+ [cytosol]
   Genes: AWOD_RS01245 or AWOD_RS09570 or AWOD_RS11045

68. Sn-glycerol-3-phosphocholine transport via ABC system (periplasm)
   ATP [cytosol] + H2O [cytosol] + Sn-Glycero-3-phosphocholine [periplasm] -> ADP [cytosol] + Sn-Glycero-3-phosphocholine [cytosol] + H+ [cytosol] + Phosphate [cytosol]
   Genes: AWOD_RS14190 and AWOD_RS14195 and AWOD_RS14205 and AWOD_RS14200

69. Sn-glycerol-3-phosphoethanolamine transport via ABC system (periplasm)
   ATP [cytosol] + H2O [cytosol] + Sn-Glycero-3-phosphoethanolamine [periplasm] -> ADP [cytosol] + Sn-Glycero-3-phosphoethanolamine [cytosol] + H+ [cytosol] + Phosphate [cytosol]
   Genes: AWOD_RS14190 and AWOD_RS14195 and AWOD_RS14205 and AWOD_RS14200

70. Sn-glycerol-3-phosphoglycerol transport via ABC system (periplasm)
   ATP [cytosol] + H2O [cytosol] + Glycerophosphoglycerol [periplasm] -> ADP [cytosol] + Glycerophosphoglycerol [cytosol] + H+ [cytosol] + Phosphate [cytosol]
   Genes: AWOD_RS14190 and AWOD_RS14195 and AWOD_RS14205 and AWOD_RS14200

71. Sn-glycerol-3-phosphoethanolamine transport via ABC system (periplasm)
   ATP [cytosol] + H2O [cytosol] + Sn-Glycero-3-phospho-1-inositol [periplasm] -> ADP [cytosol] + Sn-Glycero-3-phospho-1-inositol [cytosol] + H+ [cytosol] + Phosphate [cytosol]
   Genes: AWOD_RS14190 and AWOD_RS14195 and AWOD_RS14205 and AWOD_RS14200

72. Sn-glycerol-3-phosphoserine transport via ABC system (periplasm)
   ATP [cytosol] + H2O [cytosol] + Glycerophosphoserine [periplasm] -> ADP [cytosol] + Glycerophosphoserine [cytosol] + H+ [cytosol] + Phosphate [cytosol]
   Genes: AWOD_RS14190 and AWOD_RS14195 and AWOD_RS14205 and AWOD_RS14200

73. Galactitol transport via PEP:Pyr PTS (periplasm)
   Phosphoenolpyruvate [cytosol] + Galactitol [periplasm] -> Galactitol 1-phosphate [cytosol] + Pyruvate [cytosol]

74. D-gluconate transport via proton symport, reversible (periplasm)
   D-Gluconate [periplasm] + H+ [periplasm] <-> D-Gluconate [cytosol] + H+ [cytosol]
   Genes: AWOD_RS02260 or AWOD_RS14120

75. D-glucose transport via PEP:Pyr PTS (periplasm)
   Phosphoenolpyruvate [cytosol] + D-Glucose [periplasm] -> D-Glucose 6-phosphate [cytosol] + Pyruvate [cytosol]
   Genes: (AWOD_RS10405 and AWOD_RS10415) or (AWOD_RS09605 and AWOD_RS10405 and AWOD_RS10415) or (AWOD_RS09605 and AWOD_RS10405 and AWOD_RS10410 and AWOD_RS10415)

76. L-glutamine transport via ABC system (periplasm), EC 3.6.3.21
   ATP [cytosol] + H2O [cytosol] + L-Glutamine [periplasm] -> ADP [cytosol] + L-Glutamine [cytosol] + H+ [cytosol] + Phosphate [cytosol]
   Genes: AWOD_RS02150 and AWOD_RS15800

77. L-glutamate transport via ABC system (periplasm), EC 3.6.3.21
   ATP [cytosol] + H2O [cytosol] + L-Glutamate [periplasm] -> ADP [cytosol] + L-Glutamate [cytosol] + H+ [cytosol] + Phosphate [cytosol]
   Genes: AWOD_RS08355 and AWOD_RS08360 and AWOD_RS08365 and AWOD_RS08370

78. L-glutamate transport via proton symport, reversible (periplasm)
   L-Glutamate [periplasm] + H+ [periplasm] <-> L-Glutamate [cytosol] + H+ [cytosol]
   Genes: AWOD_RS05350

79. Na+/glutamate symport (periplasm)
   L-Glutamate [periplasm] + Sodium [periplasm] -> L-Glutamate [cytosol] + Sodium [cytosol]
   Genes: gltS or gltS or gltS

80. Glyceraldehyde facilitated diffusion (periplasm)
   D-Glyceraldehyde [periplasm] <-> D-Glyceraldehyde [cytosol]
   Genes: AWOD_RS19265

81. Glycine betaine transport via ABC system (periplasm)
   ATP [cytosol] + H2O [cytosol] + Glycine betaine [periplasm] -> ADP [cytosol] + Glycine betaine [cytosol] + H+ [cytosol] + Phosphate [cytosol]
   Genes: AWOD_RS19980 and choW and choV

82. Sn-Glycerol 2-phosphate transport via ABC system (periplasm)
   ATP [cytosol] + H2O [cytosol] + Glycerol 2-phosphate [periplasm] -> ADP [cytosol] + Glycerol 2-phosphate [cytosol] + H+ [cytosol] + Phosphate [cytosol]
   Genes: AWOD_RS14190 and AWOD_RS14195 and AWOD_RS14205 and AWOD_RS14200

83. Sn-Glycerol 3-phosphate transport via ABC system (periplasm), EC 3.6.3.20
   ATP [cytosol] + H2O [cytosol] + Glycerol 3-phosphate [periplasm] -> ADP [cytosol] + Glycerol 3-phosphate [cytosol] + H+ [cytosol] + Phosphate [cytosol]
   Genes: AWOD_RS14190 and AWOD_RS14195 and AWOD_RS14205 and AWOD_RS14200

84. Glycerol-3-phosphate : phosphate antiporter (periplasm)
   Phosphate [cytosol] + Glycerol 3-phosphate [periplasm] -> Glycerol 3-phosphate [cytosol] + Phosphate [periplasm]
   Genes: glpT

85. Glycerol transport via channel (periplasm)
   Glycerol [cytosol] <-> Glycerol [periplasm]
   Genes: AWOD_RS19265 (can also be spontaneous)

86. Glycine transport in via sodium symport (periplasm)
   Glycine [periplasm] + Sodium [periplasm] -> Glycine [cytosol] + Sodium [cytosol]
   Genes: AWOD_RS11295

87. Glutathione export via ABC system (cytoplasm to periplasm)
   ATP [cytosol] + Reduced glutathione [cytosol] + H2O [cytosol] -> ADP [cytosol] + H+ [cytosol] + Phosphate [cytosol] + Reduced glutathione [periplasm]
   Genes: AWOD_RS04620 and AWOD_RS04625

88. Guanine transport in via proton symport (periplasm)
   Guanine [periplasm] + H+ [periplasm] -> Guanine [cytosol] + H+ [cytosol]
   Genes: AWOD_RS00575

89. Bicarbonate transport (Na/HCO3 cotransport periplasme)
   Sodium [periplasm] + Bicarbonate [periplasm] -> Bicarbonate [cytosol] + Sodium [cytosol]
   Genes: AWOD_RS02145

90. H2O transport via diffusion (periplasm)
   H2O [periplasm] <-> H2O [cytosol]
   Genes: none (spontaneous)

91. H2s transport (periplasm)
   Hydrogen sulfide [cytosol] -> Hydrogen sulfide [periplasm]
   Genes: none (spontaneous)

92. Hexanoate transport via proton symport, reversible (periplasm)
   H+ [periplasm] + Hexanoate (n-C6:0) [periplasm] <-> H+ [cytosol] + Hexanoate (n-C6:0) [cytosol]

93. L-histidine transport via ABC system (periplasm), EC 3.6.3.21
   ATP [cytosol] + H2O [cytosol] + L-Histidine [periplasm] -> ADP [cytosol] + H+ [cytosol] + L-Histidine [cytosol] + Phosphate [cytosol]
   Genes: (AWOD_RS02150 and AWOD_RS15800) or (AWOD_RS08355 and AWOD_RS08360 and AWOD_RS08365 and AWOD_RS08370)

94. L-homoserineserine efflux via proton symport
   L-Homoserine [cytosol] + H+ [periplasm] -> H+ [cytosol] + L-Homoserine [periplasm]
   Genes: AWOD_RS06175

95. L-isoleucine transport via ABC system (periplasm)
   ATP [cytosol] + H2O [cytosol] + L-Isoleucine [periplasm] -> ADP [cytosol] + H+ [cytosol] + L-Isoleucine [cytosol] + Phosphate [cytosol]
   Genes: AWOD_RS08355 and AWOD_RS08360 and AWOD_RS08365 and AWOD_RS08370

96. L-isoleucine reversible transport via proton symport (periplasm)
   H+ [periplasm] + L-Isoleucine [periplasm] <-> H+ [cytosol] + L-Isoleucine [cytosol]
   Genes: brnQ

97. Indole transport via proton symport, irreversible (periplasm)
   H+ [cytosol] + Indole [cytosol] -> H+ [periplasm] + Indole [periplasm]
   Genes: AWOD_RS04490 or AWOD_RS20255 or (AWOD_RS20250 and AWOD_RS20255) or (AWOD_RS01865 and AWOD_RS20250 and AWOD_RS20255)

98. KDO(2)-lipid IV A transport via ABC system (periplasm)
   ATP [cytosol] + H2O [cytosol] + KDO(2)-lipid IV(A) [cytosol] -> ADP [cytosol] + H+ [cytosol] + Phosphate [cytosol] + KDO(2)-lipid IV(A) [periplasm]
   Genes: AWOD_RS07165 or AWOD_RS17645

99. L-alanyl-D-glutamate transport in via proton symport (periplasm)
   L-alanine-D-glutamate [periplasm] + H+ [periplasm] -> L-alanine-D-glutamate [cytosol] + H+ [cytosol]
   Genes: tppB or AWOD_RS14545 or AWOD_RS14710

100. L-alanyl-L-glutamate transport in via proton symport (periplasm)
   L-alanine-L-glutamate [periplasm] + H+ [periplasm] -> L-alanine-L-glutamate [cytosol] + H+ [cytosol]
   Genes: tppB or AWOD_RS14545 or AWOD_RS14710

101. L-leucine transport via ABC system (periplasm)
   ATP [cytosol] + H2O [cytosol] + L-Leucine [periplasm] -> ADP [cytosol] + H+ [cytosol] + L-Leucine [cytosol] + Phosphate [cytosol]
   Genes: AWOD_RS08355 and AWOD_RS08360 and AWOD_RS08365 and AWOD_RS08370

102. L-leucine reversible transport via proton symport (periplasm)
   H+ [periplasm] + L-Leucine [periplasm] <-> H+ [cytosol] + L-Leucine [cytosol]
   Genes: brnQ

103. Malate transport via proton symport (2 H) (periplasm)
   2 H+ [periplasm] + L-Malate [periplasm] -> 2 H+ [cytosol] + L-Malate [cytosol]
   Genes: AWOD_RS05915

104. Malate transport via proton symport (3 H) (periplasm)
   3 H+ [periplasm] + L-Malate [periplasm] -> 3 H+ [cytosol] + L-Malate [cytosol]
   Genes: AWOD_RS01245 or AWOD_RS11045

105. Maltose transport via ABC system (periplasm), EC 3.6.3.19
   ATP [cytosol] + H2O [cytosol] + Maltose [periplasm] -> ADP [cytosol] + H+ [cytosol] + Maltose [cytosol] + Phosphate [cytosol]
   Genes: AWOD_RS18260 and AWOD_RS18265 and AWOD_RS18270 and AWOD_RS18275

Subsystem: Transport, Inner Membrane